# Aminoacyl-tRNA biosynthesis - Ectopseudomonas toyotomiensis
KEGG pathway pty00970
Organism: Ectopseudomonas toyotomiensis (Prokaryotes > Bacteria > other Gammaproteobacteria > Ectopseudomonas)
The steps and any description are KEGG's general ones. This genome's genes are matched to them by orthology.
Class: Genetic Information Processing > Translation

[Reactions]
  L-Asparaginyl-tRNA(Asn) => L-Aspartyl-tRNA(Asn). L-Asparaginyl-tRNA(Asn) + L-Glutamate + Orthophosphate + ADP <=> L-Aspartyl-tRNA(Asn) + L-Glutamine + ATP + H2O (R04212, EC 6.3.5.6). Catalysed by aspartyl-tRNA(Asn)/glutamyl-tRNA(Gln) amidotransferase subunit A: gatA (JWV26_15230); aspartyl-tRNA(Asn)/glutamyl-tRNA(Gln) amidotransferase subunit B: gatB (JWV26_15225); aspartyl-tRNA(Asn)/glutamyl-tRNA(Gln) amidotransferase subunit C: gatC (JWV26_15235).
  Glutaminyl-tRNA => L-Glutamyl-tRNA(Gln). Glutaminyl-tRNA + L-Glutamate + Orthophosphate + ADP <=> L-Glutamyl-tRNA(Gln) + L-Glutamine + ATP + H2O (R03905, EC 6.3.5.7). Catalysed by aspartyl-tRNA(Asn)/glutamyl-tRNA(Gln) amidotransferase subunit A: gatA; aspartyl-tRNA(Asn)/glutamyl-tRNA(Gln) amidotransferase subunit B: gatB; aspartyl-tRNA(Asn)/glutamyl-tRNA(Gln) amidotransferase subunit C: gatC.
  L-Glutamate => L-Glutamyl-tRNA(Glu). tRNA(Glu) + L-Glutamate + ATP <=> L-Glutamyl-tRNA(Glu) + Diphosphate + AMP (R05578, EC 6.1.1.17). Catalysed by glutamyl-tRNA synthetase: JWV26_20305.

[Other genes on the map]
  JWV26_04825: tRNA-Ala [K14218]
  JWV26_06945: tRNA-Ala [K14218]
  JWV26_09145: tRNA-Ala [K14218]
  JWV26_20310: tRNA-Ala [K14218]
  JWV26_20320: tRNA-Ala [K14218]
  JWV26_20330: tRNA-Ala [K14218]
  JWV26_23760: tRNA-Ala [K14218]
  JWV26_01310: tRNA-Arg [K14219]
  JWV26_11810: tRNA-Arg [K14219]
  JWV26_19195: tRNA-Arg [K14219]
  JWV26_19200: tRNA-Arg [K14219]
  JWV26_19205: tRNA-Arg [K14219]
  JWV26_23345: tRNA-Arg [K14219]
  JWV26_14755: tRNA-Asn [K14220]
  JWV26_20275: tRNA-Asn [K14220]
  JWV26_01700: tRNA-Asp [K14221]
  JWV26_01705: tRNA-Asp [K14221]
  JWV26_17140: tRNA-Asp [K14221]
  JWV26_21760: tRNA-Cys [K14222]
  JWV26_16055: tRNA-Gln [K14223]
  JWV26_16060: tRNA-Gln [K14223]
  JWV26_00430: tRNA-Glu [K14224]
  JWV26_00440: tRNA-Glu [K14224]
  JWV26_20315: tRNA-Glu [K14224]
  JWV26_20325: tRNA-Glu [K14224]
  JWV26_20335: tRNA-Glu [K14224]
  JWV26_00425: tRNA-Gly [K14225]
  JWV26_00435: tRNA-Gly [K14225]
  JWV26_06910: tRNA-Gly [K14225]
  JWV26_17400: tRNA-Gly [K14225]
  JWV26_21755: tRNA-Gly [K14225]
  JWV26_23340: tRNA-His [K14226]
  JWV26_04830: tRNA-Ile [K14227]
  JWV26_06950: tRNA-Ile [K14227]
  JWV26_09150: tRNA-Ile [K14227]
  JWV26_23765: tRNA-Ile [K14227]
  JWV26_04405: tRNA-Leu [K14228]
  JWV26_05100: tRNA-Leu [K14228]
  JWV26_14040: tRNA-Leu [K14228]
  JWV26_14045: tRNA-Leu [K14228]
  JWV26_21765: tRNA-Leu [K14228]
  JWV26_23335: tRNA-Leu [K14228]
  JWV26_14765: tRNA-Lys [K14229]
  JWV26_16985: tRNA-Lys [K14229]
  JWV26_05095: tRNA-Met [K14230]
  JWV26_07240: tRNA-Ile [K14230]
  JWV26_16025: tRNA-Met [K14230]
  JWV26_19445: tRNA-Met [K14230]
  JWV26_19450: tRNA-Met [K14230]
  JWV26_08300: tRNA-Phe [K14231]
  JWV26_00100: tRNA-Pro [K14232]
  JWV26_14760: tRNA-Pro [K14232]
  JWV26_19545: tRNA-Pro [K14232]
  JWV26_01435: tRNA-Ser [K14233]
  JWV26_19190: tRNA-Ser [K14233]
  JWV26_21735: tRNA-Ser [K14233]
  JWV26_22580: tRNA-Ser [K14233]
  JWV26_03010: tRNA-Thr [K14234]
  JWV26_06905: tRNA-Thr [K14234]
  JWV26_08330: tRNA-Thr [K14234]
  JWV26_06895: tRNA-Trp [K14235]
  JWV26_06915: tRNA-Tyr [K14236]
  JWV26_00145: tRNA-Val [K14237]
  JWV26_01710: tRNA-Val [K14237]
  JWV26_17135: tRNA-Val [K14237]
